Organism: Ascobolus immersus RN42. Proteins placed by automatic annotation (unreviewed entries).

Member: glutamate synthase (NADH) (EC 1.4.1.14). Genes: BJ508DRAFT_413782 (A0A3N4IFC5)
  2 L-glutamate + NAD(+) = L-glutamine + 2-oxoglutarate + NADH + H(+) [RHEA:13753]

Pathway: nitrogen metabolism (energy metabolism) in Ascobolus immersus RN42.
